Pathway: Mycolic acid biosynthesis - Prauserella marina
KEGG pathway pmad00074
Organism: Prauserella marina (Prokaryotes > Bacteria > Actinomycetota > Prauserella)
Derived from the reference map by orthology, which does not show that the pathway is active here.
Class: Metabolism > Lipid metabolism

[Reactions]
* Acetyl-CoA => Malonyl-CoA. ATP + Acetyl-CoA + HCO3- <=> ADP + Orthophosphate + Malonyl-CoA (R00742, EC 6.4.1.2). Catalysed by acetyl-CoA/propionyl-CoA/long-chain acyl-CoA carboxylase, biotin carboxylase, biotin carboxyl carrier protein: BAY61_03715; acetyl-CoA/propionyl-CoA carboxylase carboxyl transferase subunit: BAY61_07305.
* Malonyl-CoA + Acyl-carrier protein => Malonyl-[acyl-carrier protein]. Malonyl-CoA + Acyl-carrier protein <=> CoA + Malonyl-[acyl-carrier protein] (R01626, EC 2.3.1.39). Catalysed by [acyl-carrier-protein] S-malonyltransferase: BAY61_07325.
* Long-chain trans-2-enoyl-[acyl-carrier protein] => Long-chain acyl-[acyl-carrier protein]. Long-chain acyl-[acyl-carrier protein] + NAD+ <=> Long-chain trans-2-enoyl-[acyl-carrier protein] + NADH + H+ (R13261, EC 1.3.1.118). Catalysed by meromycolic acid enoyl-[acyl-carrier protein] reductase: BAY61_17095.
* Very-long-chain 3-oxoacyl-[acyl-carrier protein] => Very-long-chain (3R)-3-hydroxyacyl-[acyl-carrier protein]. Very-long-chain (3R)-3-hydroxyacyl-[acyl-carrier protein] + NADP+ <=> Very-long-chain 3-oxoacyl-[acyl-carrier protein] + NADPH + H+ (R13263, EC 1.1.1.-). Catalysed by meromycolic acid 3-oxoacyl-[acyl-carrier protein] reductase: BAY61_17100.
* Very-long-chain trans-2-enoyl-[acyl-carrier protein] => Very-long-chain acyl-[acyl-carrier protein]. Very-long-chain acyl-[acyl-carrier protein] + NAD+ <=> Very-long-chain trans-2-enoyl-[acyl-carrier protein] + NADH + H+ (R13265, EC 1.3.1.118). Catalysed by meromycolic acid enoyl-[acyl-carrier protein] reductase: BAY61_17095.
* Ultra-long-chain mono-unsaturated 3-oxo-fatty acyl-[acyl-carrier protein] => Ultra-long-chain mono-unsaturated (3R)-3-hydroxyacyl-[acyl-carrier protein]. Ultra-long-chain mono-unsaturated (3R)-3-hydroxyacyl-[acyl-carrier protein] + NADP+ <=> Ultra-long-chain mono-unsaturated 3-oxo-fatty acyl-[acyl-carrier protein] + NADPH + H+ (R13267, EC 1.1.1.-). Catalysed by meromycolic acid 3-oxoacyl-[acyl-carrier protein] reductase: BAY61_17100.
* Ultra-long-chain mono-unsaturated trans-2-enoyl-[acyl-carrier protein] => Ultra-long-chain mono-unsaturated acyl-[acyl-carrier protein]. Ultra-long-chain mono-unsaturated acyl-[acyl-carrier protein] + NAD+ <=> Ultra-long-chain mono-unsaturated trans-2-enoyl-[acyl-carrier protein] + NADH + H+ (R13269, EC 1.3.1.118). Catalysed by meromycolic acid enoyl-[acyl-carrier protein] reductase: BAY61_17095.
* Ultra-long-chain di-unsaturated 3-oxo-fatty acyl-[acyl-carrier protein] => Ultra-long-chain di-unsaturated (3R)-3-hydroxyacyl-[acyl-carrier protein]. Ultra-long-chain di-unsaturated (3R)-3-hydroxyacyl-[acyl-carrier protein] + NADP+ <=> Ultra-long-chain di-unsaturated 3-oxo-fatty acyl-[acyl-carrier protein] + NADPH + H+ (R13271, EC 1.1.1.-). Catalysed by meromycolic acid 3-oxoacyl-[acyl-carrier protein] reductase: BAY61_17100.
* Ultra-long-chain di-unsaturated trans-2-enoyl-[acyl-carrier protein] => Ultra-long-chain di-unsaturated acyl-[acyl-carrier protein]. Ultra-long-chain di-unsaturated acyl-[acyl-carrier protein] + NAD+ <=> Ultra-long-chain di-unsaturated trans-2-enoyl-[acyl-carrier protein] + NADH + H+ (R13273, EC 1.3.1.118). Catalysed by meromycolic acid enoyl-[acyl-carrier protein] reductase: BAY61_17095.
* Very-long-chain acyl-CoA => Very-long-chain alpha-carboxyacyl-CoA. ATP + Very-long-chain acyl-CoA + HCO3- <=> ADP + Orthophosphate + Very-long-chain alpha-carboxyacyl-CoA (R13256, EC 6.4.1.-). Catalysed by acetyl-CoA/propionyl-CoA/long-chain acyl-CoA carboxylase, biotin carboxylase, biotin carboxyl carrier protein: BAY61_03715; propionyl-CoA/long-chain acyl-CoA carboxylase carboxyl transferase subunit: BAY61_03770; acyl-CoA carboxylase epsilon subunit: BAY61_03765.

[Other genes on the map]
* BAY61_07315: acyl carrier protein [K02078]
